Organism: Elaeis guineensis
Source: MapMan bin assignment (PLAZA 5.0)

Genes assigned to this bin (3):
- p5.00_sc00085_p0054
- p5.00_sc00202_p0010
- p5.00_sc00641_p0004

MapMan bin: Cell cycle organisation > DNA replication > preinitiation > helicase auxiliary factor (CDT1)
Identifier: 13.2.1.3
Parent bin: Cell cycle organisation > DNA replication > preinitiation
